Carbohydrate-active enzymes of one genome, by CAZy family (locus or protein name [GenBank protein]).
Glycoside Hydrolases (GH) in 13 proteins; GlycosylTransferases (GT) in 33 proteins; Carbohydrate Esterases (CE) in 2 proteins; Carbohydrate-Binding Modules (CBM) in 2 proteins

GH3 (1): BHV42_04870 [AOR38577.1]
GH13 (1): BHV42_00305 [AOR37731.1]
GH23 (3): BHV42_09020 [AOR39353.1]; BHV42_07195 [AOR39013.1]; BHV42_02135 [AOR38062.1]
GH38 (1): BHV42_00110 (fragment) [AOR37692.1]
GH57 (3): BHV42_07670 [AOR39099.1]; BHV42_04995 [AOR38601.1]; BHV42_03145 [AOR38251.1]
GH73 (2): BHV42_03970 [AOR38407.1]; BHV42_00270 [AOR37724.1]
GH77 (2): BHV42_07325 [AOR39032.1]; BHV42_03055 [AOR38234.1]
GT2 (15): BHV42_05940 [AOR38778.1]; BHV42_07525 [AOR39072.1]; BHV42_06860 [AOR38950.1]; BHV42_06430 [AOR38869.1]; BHV42_06115 [AOR38811.1]; BHV42_00850 [AOR37824.1]; BHV42_05025 [AOR38605.1]; BHV42_04815 [AOR38566.1]; BHV42_03375 [AOR38294.1]; BHV42_02915 [AOR38210.1]; BHV42_00030 [AOR37677.1]; BHV42_04820 [AOR38567.1]; BHV42_01965 [AOR38033.1]; BHV42_02405 [AOR38116.1]; BHV42_00410 [AOR37746.1]
GT2+GTnc (1): BHV42_06230 [AOR38833.1]
GT4 (2): BHV42_04680 [AOR38542.1]; BHV42_03230 (fragment) [AOR38266.1]
GT5 (1): BHV42_00505 [AOR37764.1]
GT8 (1): BHV42_00290 [AOR37728.1]
GT9 (2): BHV42_03990 [AOR38411.1]; BHV42_04315 [AOR38472.1]
GT19 (1): BHV42_08905 [AOR39331.1]
GT26 (1): BHV42_02885 [AOR38204.1]
GT28 (1): BHV42_02415 [AOR38118.1]
GT30 (1): BHV42_02795 [AOR38189.1]
GT35 (1): BHV42_01045 [AOR37860.1]
GT51 (1): BHV42_05415 [AOR38680.1]
GT83 (1): BHV42_05350 [AOR38667.1]
GT101 (1): BHV42_09155 [AOR39379.1]
GT119 (1): BHV42_02420 [AOR38119.1]
GT121 (1): BHV42_08855 [AOR39322.1]
CE9 (1): BHV42_03295 (fragment) [AOR38279.1]
CE11 (1): BHV42_06475 [AOR38878.1]
CBM50 (2): BHV42_04905 [AOR38584.1]; BHV42_03325 [AOR38285.1]

The entry described above is Candidatus Melainabacteria bacterium MEL.A1.